Pathway: Pentose phosphate pathway - Thermoanaerobacterium sp. RBIITD
KEGG pathway thed00030
Organism: Thermoanaerobacterium sp. RBIITD (Prokaryotes > Bacteria > Clostridia > Thermoanaerobacterium)
Projected from a reference pathway through KEGG orthologs, so not all of it need apply to this organism.
Only part of this genome's gene assignments is listed here.
Class: Metabolism > Carbohydrate metabolism

Reactions:
* D-Ribose 5-phosphate + D-Xylulose 5-phosphate <=> Sedoheptulose 7-phosphate + D-Glyceraldehyde 3-phosphate. Sedoheptulose 7-phosphate + D-Glyceraldehyde 3-phosphate <=> D-Ribose 5-phosphate + D-Xylulose 5-phosphate (R01641, EC 2.2.1.1). Catalysed by transketolase: SAMN05660242_3112.
* D-Erythrose 4-phosphate + D-Xylulose 5-phosphate <=> D-Fructose 6-phosphate + D-Glyceraldehyde 3-phosphate. D-Fructose 6-phosphate + D-Glyceraldehyde 3-phosphate <=> D-Erythrose 4-phosphate + D-Xylulose 5-phosphate (R01067, EC 2.2.1.1). Catalysed by transketolase: SAMN05660242_3112.
* D-Fructose 1,6-bisphosphate <=> D-Glyceraldehyde 3-phosphate. D-Fructose 1,6-bisphosphate <=> Glycerone phosphate + D-Glyceraldehyde 3-phosphate (R01068, EC 4.1.2.13). Catalysed by fructose-bisphosphate aldolase, class II: SAMN05660242_2821.
* 2-Dehydro-3-deoxy-D-gluconate => 2-Dehydro-3-deoxy-6-phospho-D-gluconate. ATP + 2-Dehydro-3-deoxy-D-gluconate <=> ADP + 2-Dehydro-3-deoxy-6-phospho-D-gluconate (R01541, EC 2.7.1.45). Catalysed by 2-dehydro-3-deoxygluconokinase: SAMN05660242_1043.
* alpha-D-Ribose 1-phosphate <=> D-Ribose 5-phosphate (R01057, EC 5.4.2.2). Catalysed by phosphomannomutase / phosphoglucomutase: SAMN05660242_2826.
